Pathway: Valine, leucine and isoleucine degradation - Sporomusa carbonis
KEGG pathway scao00280
Organism: Sporomusa carbonis (Prokaryotes > Bacteria > other Bacillota > Sporomusa)
Derived from the reference map by orthology, which does not show that the pathway is active here.
Class: Metabolism > Amino acid metabolism

Propanoyl-CoA metabolism, propanoyl-CoA => succinyl-CoA (module M00741, partly present):
1) Propanoyl-CoA => (S)-Methylmalonyl-CoA. Reaction R01859. No gene is listed for this step.
2) (S)-Methylmalonyl-CoA <=> (R)-Methylmalonyl-CoA. (R)-Methylmalonyl-CoA <=> (S)-Methylmalonyl-CoA (R02765, EC 5.1.99.1). Catalysed by methylmalonyl-CoA/ethylmalonyl-CoA epimerase: epi_2 (SCACP_06550), epi_3 (SCACP_13310).
3) (R)-Methylmalonyl-CoA <=> Succinyl-CoA (R00833, EC 5.4.99.2). Catalysed by methylmalonyl-CoA mutase, N-terminal domain: bhbA_1 (SCACP_06520), bhbA_2 (SCACP_13280); methylmalonyl-CoA mutase, C-terminal domain: scpA_1 (SCACP_06530), scpA_2 (SCACP_13290).

Further reactions:
* L-Leucine <=> 4-Methyl-2-oxopentanoate. L-Leucine + 2-Oxoglutarate <=> 4-Methyl-2-oxopentanoate + L-Glutamate (R01090, EC 2.6.1.42). Catalysed by branched-chain amino acid aminotransferase: ilvK (SCACP_04760), ilvE (SCACP_13040).
* Enzyme N6-(dihydrolipoyl)lysine => Enzyme N6-(lipoyl)lysine. Enzyme N6-(dihydrolipoyl)lysine + NAD+ <=> Enzyme N6-(lipoyl)lysine + NADH + H+ (R07618, EC 1.8.1.4). Catalysed by dihydrolipoyl dehydrogenase: sthA (SCACP_09160), pdhD (SCACP_24360), lpd (SCACP_38760).
* (S)-2-Methylbutanoyl-CoA => 2-Methylbut-2-enoyl-CoA. (S)-2-Methylbutanoyl-CoA + Acceptor <=> 2-Methylbut-2-enoyl-CoA + Reduced acceptor (R03172, EC 1.3.8.1). Catalysed by butyryl-CoA dehydrogenase: SCACP_00240, SCACP_33740, SCACP_35620.
* Acetyl-CoA <=> Acetoacetyl-CoA. 2 Acetyl-CoA <=> CoA + Acetoacetyl-CoA (R00238, EC 2.3.1.9). Catalysed by acetyl-CoA C-acetyltransferase: thlA_1 (SCACP_00250), thlA_2 (SCACP_00440), thlA_3 (SCACP_00630), thlA_4 (SCACP_05090), thlA_5 (SCACP_29660), thlA_6 (SCACP_35560).
* 2-Methylpropanoyl-CoA => 2-Methylprop-2-enoyl-CoA. 2-Methylpropanoyl-CoA + Acceptor <=> 2-Methylprop-2-enoyl-CoA + Reduced acceptor (R02661, EC 1.3.8.1). Catalysed by butyryl-CoA dehydrogenase: SCACP_00240, SCACP_33740, SCACP_35620.
* L-Valine <=> 3-Methyl-2-oxobutanoic acid. L-Valine + 2-Oxoglutarate <=> 3-Methyl-2-oxobutanoic acid + L-Glutamate (R01214, EC 2.6.1.42). Catalysed by branched-chain amino acid aminotransferase: ilvK, ilvE.
* L-Isoleucine <=> (S)-3-Methyl-2-oxopentanoic acid. L-Isoleucine + 2-Oxoglutarate <=> (S)-3-Methyl-2-oxopentanoic acid + L-Glutamate (R02199, EC 2.6.1.42). Catalysed by branched-chain amino acid aminotransferase: ilvK, ilvE.

Other genes on the map:
* SCACP_00430
* SCACP_00620
* SCACP_05740
* SCACP_05750
* SCACP_20390
